Organism: Manganibacter manganicus. Proteins placed by automatic annotation (unreviewed entries).

Sub-pathway: phosphatidylethanolamine from CDP-diacylglycerol
Step 2 of 2: phosphatidylserine decarboxylase (EC 4.1.1.65). Genes: psd (BFN67_07900, A0A1V8RJX9)
  a 1,2-diacyl-sn-glycero-3-phospho-L-serine + H(+) = a 1,2-diacyl-sn-glycero-3-phosphoethanolamine + CO2 [RHEA:20828]

Pathway: phosphatidylethanolamine biosynthesis (phospholipid metabolism) in Manganibacter manganicus.
